Pyridoxine 5'-phosphate biosynthesis in Candidatus Phycosocius bacilliformis

Class: Cofactor biosynthesis. Proteins placed by automatic annotation (unreviewed entries).

Sub-pathway: pyridoxine 5'-phosphate from D-erythrose 4-phosphate
Step 5 of 5: pyridoxine 5'-phosphate synthase (EC 2.6.99.2). Genes: pdxJ (PbB2_00915, A0A2P2E860)
  3-amino-2-oxopropyl phosphate + 1-deoxy-D-xylulose 5-phosphate = pyridoxine 5'-phosphate + phosphate + 2 H2O + H(+) [RHEA:15265]
